Pathway: Cyanoamino acid metabolism - Kordiimonas sp. SCSIO 12610
KEGG pathway koz00460
Organism: Kordiimonas sp. SCSIO 12610 (Prokaryotes > Bacteria > Alphaproteobacteria > Kordiimonas)
Derived from the reference map by orthology, which does not show that the pathway is active here.
Only part of this genome's gene assignments is listed here.
Class: Metabolism > Metabolism of other amino acids

Reactions:
  3-Cyano-L-alanine => gamma-Glutamyl-beta-cyanoalanine. 3-Cyano-L-alanine + L-Glutamate <=> gamma-Glutamyl-beta-cyanoalanine + H2O (R03970, EC 2.3.2.2). Catalysed by gamma-glutamyltranspeptidase / glutathione hydrolase: ggt (KFF44_05525), ggt (KFF44_12405), ggt (KFF44_13875).
  3-Aminopropiononitrile => gamma-Glutamyl-beta-aminopropiononitrile. 3-Aminopropiononitrile + L-Glutamate <=> gamma-Glutamyl-beta-aminopropiononitrile + H2O (R03971, EC 2.3.2.2). Catalysed by gamma-glutamyltranspeptidase / glutathione hydrolase: ggt.
  Glycine <=> L-Serine. 5,10-Methylenetetrahydrofolate + Glycine + H2O <=> Tetrahydrofolate + L-Serine (R00945, EC 2.1.2.1). Catalysed by glycine hydroxymethyltransferase: KFF44_09810.
